Organism: Onchocerca ochengi. Proteins placed by automatic annotation (unreviewed entries).

Sub-pathway: N-acetyl-alpha-D-glucosamine 1-phosphate from alpha-D-glucosamine 6-phosphate (route I)
Step 1 of 2: glucosamine-phosphate N-acetyltransferase (EC 2.3.1.4). Genes: NOO_LOCUS6598 (A0A182EET7)
  D-glucosamine 6-phosphate + acetyl-CoA = N-acetyl-D-glucosamine 6-phosphate + CoA + H(+) [RHEA:10292]
Step 2 of 2: phosphoacetylglucosamine mutase (EC 5.4.2.3). Genes: NOO_LOCUS254 (A0A182DX81)
  N-acetyl-alpha-D-glucosamine 1-phosphate = N-acetyl-D-glucosamine 6-phosphate [RHEA:23804]

Pathway: UDP-N-acetyl-alpha-D-glucosamine biosynthesis (nucleotide-sugar biosynthesis) in Onchocerca ochengi.
